MapMan bin: Solute transport > carrier-mediated transport > IT superfamily > putative silicon efflux transporter (LSI2)
Species: Spirodela polyrhiza
Database: MapMan bin assignment (PLAZA 5.0)
Identifier: 24.2.7.2
Parent bin: Solute transport > carrier-mediated transport > IT superfamily

Genes assigned to this bin (1):
- Spipo1G0020200
